LPS core biosynthesis in Candidatus Micropelagius thuwalensis

Class: Bacterial outer membrane biogenesis. Proteins placed by automatic annotation (unreviewed entries).

Member: lipid IVA 3-deoxy-D-manno-octulosonic acid transferase (EC 2.4.99.12). Genes: sdhB (RS24_01351, U2WS39)
  lipid IVA (E. coli) + CMP-3-deoxy-beta-D-manno-octulosonate = alpha-Kdo-(2->6)-lipid IVA (E. coli) + CMP + H(+) [RHEA:28066]
